Integrated stress response (ISR) signaling pathway - Dyella sp. GSA-30
KEGG pathway dyg04156
Organism: Dyella sp. GSA-30 (Prokaryotes > Bacteria > other Gammaproteobacteria > Dyella)
Genes are placed on KEGG's reference pathway by orthology. The organism may not use every step.
Class: Cellular Processes > Cell growth and death

## Genes
htpG (DYGSA30_23890): (GenBank) chaperone protein HtpG [K04079]
DYGSA30_t00020: tRNA-Met [K14230]
DYGSA30_t00030: tRNA-Met [K14230]
DYGSA30_t00250: tRNA-Met [K14230]
dnaK (DYGSA30_34650): (GenBank) chaperone protein DnaK [K04043]
groL (DYGSA30_13450): (GenBank) 60 kDa chaperonin [K04077; EC 5.6.1.7]
